Menaquinone biosynthesis in Belliella pelovolcani

Class: Quinol/quinone metabolism. Proteins placed by automatic annotation (unreviewed entries).

Sub-pathway: menaquinol from 1,4-dihydroxy-2-naphthoate
Step 1 of 2: 1,4-dihydroxy-2-naphthoate polyprenyltransferase (EC 2.5.1.74). Genes: menA (SAMN05421761_11436, A0A1N7P5Z3)
  an all-trans-polyprenyl diphosphate + 1,4-dihydroxy-2-naphthoate + H(+) = a 2-demethylmenaquinol + CO2 + diphosphate [RHEA:26478]
Step 2 of 2: demethylmenaquinone methyltransferase (EC 2.1.1.163). Genes: menG (SAMN05421761_10162, A0A1N7JJ94)
  a 2-demethylmenaquinol + S-adenosyl-L-methionine = a menaquinol + S-adenosyl-L-homocysteine + H(+) [RHEA:42640]

Not placed at a step:
Member: 2-succinyl-5-enolpyruvyl-6-hydroxy-3-cyclohexene-1-carboxylic-acid synthase (EC 2.2.1.9). Genes: menD (SAMN05421761_11384, A0A1N7P2Z7)
  isochorismate + 2-oxoglutarate + H(+) = 5-enolpyruvoyl-6-hydroxy-2-succinyl-cyclohex-3-ene-1-carboxylate + CO2 [RHEA:25593]
Member: 1,4-dihydroxy-2-naphthoyl-CoA synthase (EC 4.1.3.36). Genes: menB (SAMN05421761_103193, A0A1N7LBB7)
  2-succinylbenzoyl-CoA + H(+) = 1,4-dihydroxy-2-naphthoyl-CoA + H2O [RHEA:26562]
